A KEGG organism pathway
Organism: Corvus brachyrhynchos (American crow) (Eukaryotes > Animals > Birds > Passeriformes)
The steps and any description are KEGG's general ones. This genome's genes are matched to them by orthology.

[Interactions and regulation (reference wiring, genes placed by orthology)]
* LPAR1 is linked to 1-Acyl-sn-glycerol 3-phosphate (relation type not given).
* LPAR1 activates GNAI2/GNAI3/103623407 [GNAI].
* GJA1 binds GJA1.
* GJA1/GJD2 binds GJA1/GJD2.

[Genes]
* GJA1 (103619291): gap junction alpha-1 protein [K07372]
* GJD2 (103620832): gap junction delta-2 protein [K07373]
* LPAR1 (103611619): lysophosphatidic acid receptor 1 [K04289]
* GNAI2 (103614284): guanine nucleotide-binding protein G(i) subunit alpha-2 [K04630]
* GNAI3 (103619467): guanine nucleotide-binding protein G(k) subunit alpha [K04630]
* 103623407: guanine nucleotide-binding protein G(i) subunit alpha-1 [K04630]
* PDGFA (103615596): platelet-derived growth factor subunit [K04359]
* PDGFB (103618234): platelet-derived growth factor subunit [K17386]
* PDGFC (103617374): platelet-derived growth factor [K05450]

The pathway described above: Gap junction - Corvus brachyrhynchos (American crow)
KEGG pathway cbrc04540
Class: Cellular Processes > Cellular community - eukaryotes
